Pathway: Carotenoid biosynthesis - Metabacillus sp. B2-18
KEGG pathway mebz00906
Organism: Metabacillus sp. B2-18 (Prokaryotes > Bacteria > Bacilli > Metabacillus)
The steps and any description are KEGG's general ones. This genome's genes are matched to them by orthology.
Class: Metabolism > Metabolism of terpenoids and polyketides

## Reactions
- 15-cis-Phytoene => all-trans-Phytofluene. 15-cis-Phytoene + Acceptor <=> all-trans-Phytofluene + Reduced acceptor (R09692, EC 1.3.99.28, 1.3.99.29, 1.3.99.31). Catalysed by phytoene desaturase: crtI (LPC09_04530).
- all-trans-Phytofluene => all-trans-zeta-Carotene. all-trans-Phytofluene + Acceptor <=> all-trans-zeta-Carotene + Reduced acceptor (R04787, EC 1.3.99.28, 1.3.99.29, 1.3.99.31). Catalysed by phytoene desaturase: crtI.
- all-trans-zeta-Carotene => all-trans-Neurosporene. all-trans-zeta-Carotene + Reduced acceptor + Oxygen <=> all-trans-Neurosporene + 2 H2O + Acceptor (R04798, EC 1.3.99.26, 1.3.99.28, 1.3.99.31). Catalysed by phytoene desaturase: crtI.
- all-trans-Neurosporene => Lycopene. all-trans-Neurosporene + Reduced acceptor + Oxygen <=> Lycopene + Acceptor + 2 H2O (R04800, EC 1.3.99.26, 1.3.99.31). Catalysed by phytoene desaturase: crtI.
- trans,trans-Farnesyl diphosphate => Presqualene diphosphate. 2 trans,trans-Farnesyl diphosphate <=> Diphosphate + Presqualene diphosphate (R00702, EC 2.5.1.96). Catalysed by 4,4'-diapophytoene synthase: LPC09_04535.
- Presqualene diphosphate => 4,4'-Diapophytoene. Presqualene diphosphate <=> 4,4'-Diapophytoene + Diphosphate (R09793, EC 2.5.1.96). Catalysed by 4,4'-diapophytoene synthase: LPC09_04535.
- 4,4'-Diaponeurosporen-4-al => 4,4'-Diaponeurosporenic acid. 4,4'-Diaponeurosporen-4-al + Reduced acceptor + Oxygen <=> 4,4'-Diaponeurosporenic acid + Acceptor + H2O (R09728, EC 1.2.99.-). Catalysed by diapolycopene oxygenase: crtI (LPC09_04540), crtI (LPC09_08085).
- 4,4'-Diaponeurosporene => 4,4'-Diaponeurosporenic acid. 4,4'-Diaponeurosporene + 3 Reduced acceptor + 3 Oxygen <=> 4,4'-Diaponeurosporenic acid + 3 Acceptor + 4 H2O (R07654). Catalysed by diapolycopene oxygenase: crtI.
- 4,4'-Diapolycopene => 4,4'-Diapolycopenedial. 4,4'-Diapolycopene + 4 Reduced acceptor + 4 Oxygen <=> 4,4'-Diapolycopenedial + 4 Acceptor + 6 H2O (R09671, EC 1.14.99.44). Catalysed by diapolycopene oxygenase: crtI.
